Glycerophospholipid metabolism in Litoreibacter albidus

Class: Membrane lipid metabolism. Proteins placed by automatic annotation (unreviewed entries).

Member: glycerol-3-phosphate dehydrogenase [NAD(P)(+)] (EC 1.1.1.94); glycerol-3-phosphate dehydrogenase (NAD(+)) (EC 1.1.1.8). Genes: gpsA (SAMN04488001_1597, A0A1H2VQ74)
  sn-glycerol 3-phosphate + NAD(+) = dihydroxyacetone phosphate + NADH + H(+) [RHEA:11092]
  sn-glycerol 3-phosphate + NADP(+) = dihydroxyacetone phosphate + NADPH + H(+) [RHEA:11096]
